A KEGG organism pathway
Organism: Castellaniella sp. MT123 (Prokaryotes > Bacteria > Betaproteobacteria > Castellaniella)
Projected from a reference pathway through KEGG orthologs, so not all of it need apply to this organism.
Only part of this genome's gene assignments is listed here.

## Reactions
* UDP-N-acetyl-alpha-D-glucosamine => UDP-3-O-(3-hydroxytetradecanoyl)-N-acetylglucosamine. (3R)-3-Hydroxytetradecanoyl-[acyl-carrier protein] + UDP-N-acetyl-alpha-D-glucosamine <=> Acyl-carrier protein + UDP-3-O-(3-hydroxytetradecanoyl)-N-acetylglucosamine (R04567, EC 2.3.1.129). Catalysed by UDP-N-acetylglucosamine acyltransferase: lpxA (ABCV34_04050).
* UDP-3-O-(3-hydroxytetradecanoyl)-N-acetylglucosamine => UDP-3-O-(3-hydroxytetradecanoyl)-D-glucosamine. UDP-3-O-(3-hydroxytetradecanoyl)-N-acetylglucosamine + H2O <=> UDP-3-O-(3-hydroxytetradecanoyl)-D-glucosamine + Acetate (R04587, EC 3.5.1.108). Catalysed by UDP-3-O-[3-hydroxymyristoyl] N-acetylglucosamine deacetylase: lpxC (ABCV34_09620).
* UDP-2,3-bis(3-hydroxytetradecanoyl)glucosamine + Lipid X => Lipid A disaccharide. UDP-2,3-bis(3-hydroxytetradecanoyl)glucosamine + Lipid X <=> UDP + Lipid A disaccharide (R04606, EC 2.4.1.182). Catalysed by lipid-A-disaccharide synthase: lpxB (ABCV34_04045).

The pathway described above: Lipopolysaccharide biosynthesis - Castellaniella sp. MT123
KEGG pathway cast00540
Class: Metabolism > Glycan biosynthesis and metabolism

Lipopolysaccharide (LPS) is the major component of the outer membrane of Gram-negative bacteria consisting of three domains: a hydrophobic anchor called lipid A, a non-repeating core oligosaccharide (OS) and a repetitive glycan polymer called O-antigen or O-polysaccharide (O-PS). The enzymes for the biosynthesis of lipid A are well conserved among Gram-negative bacterial species. The core OS connecting lipid A with O-antigen is divided into inner and outer parts. Five core types, K-12 and R1-R4, are identified in Escherichia coli, with the common inner part composed of Kdo (ketodeoxyoctulosonic acid) and Hep (heptose) residues and the outer part made of various sugar residues. O-antigen is the most variable part used for serotyping of pathogenic Escherichia coli, where about 170 types are known. All three domains are involved in toxicity, pathogenicity, antimicrobial resistance and other activities.
